One subsystem of EMBL GEMs Streptomyces caatingaensis CMAA 1322, a genome-scale metabolic model of Streptomyces caatingaensis CMAA 1322: 9 reactions and 7 genes.
The model file names no subsystems; reactions are grouped by the subsystem or pathway that their identifiers have in BiGG, VMH, KEGG or MetaCyc, so a group may be only a fragment of its pathway.

reaction | equation | compartment | EC | gene rule | PMID
Aldehyde dehydrogenase  propanal  NAD | H2O + Nicotinamide adenine dinucleotide + Propanal -> 2 H+ + Nicotinamide adenine dinucleotide - reduced + Propionate (n-C3:0) | cytosol | - | WP_049716345.1 or WP_049716643.1 | -
Aldehyde dehydrogenase  aminoacetaldehyde  NAD | H2O + Nicotinamide adenine dinucleotide + Aminoacetaldehyde -> Glycine + H+ + Nicotinamide adenine dinucleotide - reduced | cytosol | - | WP_049716345.1 or WP_049716643.1 | -
Aldehyde dehydrogenase  hexanal  NAD | H2O + Nicotinamide adenine dinucleotide + Hexanal -> 2 H+ + Hexanoate (n-C6:0) + Nicotinamide adenine dinucleotide - reduced | cytosol | 1.2.1.3, 1.2.1.36, 1.2.1.48 | WP_049716345.1 or WP_049716643.1 | -
Arabinose reductase | L-Arabinose + H+ + Nicotinamide adenine dinucleotide phosphate - reduced <-> Nicotinamide adenine dinucleotide phosphate + L Arabinitol | cytosol | 1.1.1.2, 1.1.1.21 | WP_049717673.1 | -
Glyoxalate carboligase | 2 Glyoxylate + H+ -> CO2 + 2 Hydroxy 3 oxopropanoate | cytosol | 4.1.1.47 | WP_049714822.1 | -
2 hydroxy 3 oxopropionate reductase  NAD | (R)-Glycerate + Nicotinamide adenine dinucleotide <-> H+ + Nicotinamide adenine dinucleotide - reduced + 2 Hydroxy 3 oxopropanoate | cytosol | 1.1.1, 1.1.1.60 | - | -
B phosphoglucomutase | Beta D glucose 6 phosphate <-> Beta D Glucose 1 phosphate | cytosol | 5.4.2.6 | - | -
Salicin 6 phosphate glucohydrolase | H2O + Salicin 6-phosphate -> D-Glucose 6-phosphate + 2 Hydroxymethyl phenol | cytosol | 3.2.1.86 | WP_049715052.1 or WP_049719371.1 | -
Tartrate decarboxylase | H+ + L-tartrate -> CO2 + (R)-Glycerate | cytosol | 4.1.1.73 | WP_049715113.1 | -

Genes: WP_049716345.1, WP_049716643.1, WP_049717673.1, WP_049714822.1, WP_049715052.1, WP_049719371.1, WP_049715113.1

Subsystem: Carbohydrates and related molecules